Organism: Actinobacillus ureae ATCC 25976. Proteins placed by automatic annotation (unreviewed entries).

Member: UDP-N-acetylglucosamine--undecaprenyl-phosphate N-acetylglucosaminephosphotransferase (EC 2.7.8.33). Genes: wecA (HMPREF0027_0153, E8KE86)
  di-trans,octa-cis-undecaprenyl phosphate + UDP-N-acetyl-alpha-D-glucosamine = N-acetyl-alpha-D-glucosaminyl-di-trans,octa-cis-undecaprenyl diphosphate + UMP [RHEA:28090]

Pathway: LPS O-antigen biosynthesis (bacterial outer membrane biogenesis) in Actinobacillus ureae ATCC 25976.
